Exchange/demand reaction in Anaerococcus vaginalis ATCC 51170
Subsystem of AGORA2 Anaerococcus vaginalis ATCC 51170, a genome-scale metabolic model of Anaerococcus vaginalis ATCC 51170, version 2.01. It holds 140 reactions and 107 genes.

- ATP + H2O → ADP + H+ + phosphate in the cytosol. Demand for ATP, Cytosolic, no gene assigned. MetaNetX MNXR892.
- → DNA replication in the cytosol. DNA replication, encoded by g.2788.peg.264 and unknown gene and g.2788.peg.89 and g.2788.peg.293 and unknown gene and g.2788.peg.167 and g.2788.peg.1082 and unknown gene and g.2788.peg.1327 and g.2788.peg.964 and unknown gene and (g.2788.peg.870 or g.2788.peg.907) and (g.2788.peg.504 or g.2788.peg.965) and g.2788.peg.1166 and g.2788.peg.1659 and unknown genes and g.2788.peg.370 and (g.2788.peg.116 or g.2788.peg.298) and g.2788.peg.665 and g.2788.peg.1496 and g.2788.peg.1361 and g.2788.peg.1348.
- → Protein biosynthesis in the cytosol. Protein biosynthesis, encoded by g.2788.peg.1186 and g.2788.peg.758 and g.2788.peg.46 and g.2788.peg.101 and g.2788.peg.1431 and g.2788.peg.1206 and g.2788.peg.1456 and g.2788.peg.1636 and g.2788.peg.349 and g.2788.peg.1061 and g.2788.peg.939 and g.2788.peg.1591 and g.2788.peg.1525 and g.2788.peg.395 and g.2788.peg.938 and g.2788.peg.147 and g.2788.peg.279 and g.2788.peg.1708 and g.2788.peg.83 and g.2788.peg.657 and g.2788.peg.8 and g.2788.peg.790 and g.2788.peg.642 and g.2788.peg.143 and g.2788.peg.1565 and g.2788.peg.773 and g.2788.peg.43 and g.2788.peg.1571 and g.2788.peg.1485 and g.2788.peg.775 and g.2788.peg.1540 and g.2788.peg.639 and g.2788.peg.533 and g.2788.peg.1470 and g.2788.peg.1415 and g.2788.peg.570 and g.2788.peg.1534 and g.2788.peg.892 and g.2788.peg.151 and g.2788.peg.277 and g.2788.peg.1269 and g.2788.peg.103 and g.2788.peg.193 and g.2788.peg.309 and g.2788.peg.138 and g.2788.peg.1389 and g.2788.peg.1445 and g.2788.peg.895 and g.2788.peg.1252 and g.2788.peg.414 and g.2788.peg.401 and g.2788.peg.420 and g.2788.peg.1176 and g.2788.peg.815 and g.2788.peg.641 and g.2788.peg.534 and g.2788.peg.180 and g.2788.peg.881 and g.2788.peg.961 and g.2788.peg.1309 and g.2788.peg.983 and g.2788.peg.20 and g.2788.peg.415 and g.2788.peg.425 and g.2788.peg.262 and g.2788.peg.1637 and g.2788.peg.168 and unknown gene and g.2788.peg.932 and g.2788.peg.1662 and g.2788.peg.208 and g.2788.peg.864 and g.2788.peg.1653 and g.2788.peg.1171 and g.2788.peg.228 and g.2788.peg.467 and g.2788.peg.867.
- → RNA transcription in the cytosol. RNA transcription, encoded by g.2788.peg.170 and (g.2788.peg.968 or g.2788.peg.305) and g.2788.peg.578 and unknown genes and g.2788.peg.899 and g.2788.peg.501 and (g.2788.peg.438 or g.2788.peg.368) and unknown gene and g.2788.peg.1158 and g.2788.peg.1500 and g.2788.peg.857.
Boundary reactions, cytosol, leaves the system: 5-Methylthio-D-ribose; L-homocysteine; teichuronic acid (GlcA + GalNac, 45 repeating unit); [ThiS protein].
Boundary reactions, cytosol, both ways: 4,5-dihydroxy-2,3-pentanedione; Produced biomass; Peptidoglycan polymer (n-1 subunits); Thiocarboxy-[ThiS protein].
Boundary reactions, extracellular space, both ways: meso-2,6-Diaminoheptanedioate; 2-Dehydro-3-deoxy-D-gluconate; 2-Demethylmenaquinone 8; 3-methyl-2-oxopentanoate; 7-Aminoclonazepam; L-cysteate(1-); Acetate; Acetaldehyde; N-acetyl-D-glucosamine; L-alanine; L-alanyl-L-aspartate; L-alanyl-L-glutamine; L-alanyl-L-glutamate; L-alanylglycine; L-alanyl-L-histidine; L-alanyl-L-leucine; L-alanyl-L-threonine; Allantoin; 7-Amino Nitrozepam; L-arabinose; Arbutin; L-arginine; Butyrate; butanesulfonate; calcium(2+); Cadmium; L-cysteinylglycine; Chloramphenicol; Choline; Chloride; Carbon dioxide; Co2+; cytosine; Cu2+; Clonazepam; 2-deoxyadenosine; Gemcitabine; 2,2-Difluorodeoxyuridine; 1,4-Dihydroxy-2-naphthoate; 2-deoxy-D-ribose; ethanesulfonate; Ethanol; Fe2+; Fe3+; Folate; Formate; D-Fructose; galactitol; D-Glucosamine; D-glucose; L-glutamate; Glycine; Glycyl-L-asparagine; Glycyl-L-aspartate; Glycerol; Gly-Cys; Glycyl-L-glutamine; Glycyl-L-glutamate; Glycylleucine; Glycyl-L-methionine; Glycylphenylalanine; Glycylproline; Glycyl-L-tyrosine; Guanine; proton; Water; hexanesulfonate; Hg2+; L-histidine; Hypoxanthine; L-isoleucine; Isethionic acid; potassium; Lactose; L-leucine; L-lysine; Maltose; D-Mannose; D-Methionine; L-methionine; L-methionyl-L-alanine; L-Methionine Sulfoxide; magnesium; Mn2+; D-Mannitol; 3-(n-Morpholino)Propanesulfonic Acid; Menaquinone 8; methanesulfonate; Sodium; Nicotinate; Nitrosochloramphenicol; Ammonium; Nitrazepam, Benzalin, Neozepam; O2; octadecanoate (n-C18:0); Ornithine; Lead; p-Cresol; L-phenylalanine; Protoheme; hydrogenphosphate; (R)-Pantothenate; Pyridoxamine; Pyridoxal; Pyridoxine; Ubiquinone-8; D-ribose; Riboflavin; Salicin; D-glucitol; L-serine; Siroheme; sulfate; Spermidine; Succinate; Sucrose; sulfoacetate; Taurine; Thiamin; L-threonine; Thymidine; trimethylamine; Trehalose; L-tryptophan; uracil; L-valine; Xanthine; Zinc.

Genes: g.2788.peg.264, g.2788.peg.89, g.2788.peg.293, g.2788.peg.167, g.2788.peg.1082, g.2788.peg.1327, g.2788.peg.964, g.2788.peg.870, g.2788.peg.907, g.2788.peg.504, g.2788.peg.965, g.2788.peg.1166, g.2788.peg.1659, g.2788.peg.370, g.2788.peg.116, g.2788.peg.298, g.2788.peg.665, g.2788.peg.1496, g.2788.peg.1361, g.2788.peg.1348, g.2788.peg.1186, g.2788.peg.758, g.2788.peg.46, g.2788.peg.101, g.2788.peg.1431, g.2788.peg.1206, g.2788.peg.1456, g.2788.peg.1636, g.2788.peg.349, g.2788.peg.1061, g.2788.peg.939, g.2788.peg.1591, g.2788.peg.1525, g.2788.peg.395, g.2788.peg.938, g.2788.peg.147, g.2788.peg.279, g.2788.peg.1708, g.2788.peg.83, g.2788.peg.657, g.2788.peg.8, g.2788.peg.790, g.2788.peg.642, g.2788.peg.143, g.2788.peg.1565, g.2788.peg.773, g.2788.peg.43, g.2788.peg.1571, g.2788.peg.1485, g.2788.peg.775, g.2788.peg.1540, g.2788.peg.639, g.2788.peg.533, g.2788.peg.1470, g.2788.peg.1415, g.2788.peg.570, g.2788.peg.1534, g.2788.peg.892, g.2788.peg.151, g.2788.peg.277, g.2788.peg.1269, g.2788.peg.103, g.2788.peg.193, g.2788.peg.309, g.2788.peg.138, g.2788.peg.1389, g.2788.peg.1445, g.2788.peg.895, g.2788.peg.1252, g.2788.peg.414, g.2788.peg.401, g.2788.peg.420, g.2788.peg.1176, g.2788.peg.815, g.2788.peg.641, g.2788.peg.534, g.2788.peg.180, g.2788.peg.881, g.2788.peg.961, g.2788.peg.1309, g.2788.peg.983, g.2788.peg.20, g.2788.peg.415, g.2788.peg.425, g.2788.peg.262, g.2788.peg.1637, g.2788.peg.168, g.2788.peg.932, g.2788.peg.1662, g.2788.peg.208, g.2788.peg.864, g.2788.peg.1653, g.2788.peg.1171, g.2788.peg.228, g.2788.peg.467, g.2788.peg.867, g.2788.peg.170, g.2788.peg.968, g.2788.peg.305, g.2788.peg.578, g.2788.peg.899, g.2788.peg.501, g.2788.peg.438, g.2788.peg.368, g.2788.peg.1158, g.2788.peg.1500, g.2788.peg.857